# Photosynthesis > photophosphorylation > photosystem II > photosynthetic acclimation > thylakoid grana stacking > regulatory factor (RIQ)

Organism: Zoysia japonica ssp. nagirizaki
Source: MapMan bin assignment (PLAZA 5.0)

Genes assigned to this bin (2):
- Zjn_sc00036.1.g03610.1.sm.mk
- Zjn_sc00038.1.g02810.1.am.mk

Identifier: 1.1.1.5.4.1
Parent bin: Photosynthesis > photophosphorylation > photosystem II > photosynthetic acclimation > thylakoid grana stacking
